EMBL GEMs Erwinia iniecta B120: Fatty Acid Metabolism
Organism: Erwinia iniecta B120
3 reactions and 4 genes.
The model file names no subsystems; reactions are grouped by the subsystem or pathway that their identifiers have in BiGG, VMH, KEGG or MetaCyc, so a group may be only a fragment of its pathway.

reaction | equation | compartment | EC | gene rule | PMID
Fatty acid oxidation (tetradecanoate) | ATP + 7 CoA + 6 FAD + 6 H2O + 6 NAD+ + Tetradecanoate (n-C14:0) -> 7 Acetyl-CoA + AMP + 6 FADH2 + 6 H+ + 6 NADH + Diphosphate | cytosol | - | WP_052899693.1 and WP_052900113.1 and WP_052900620.1 and WP_052900624.1 | -
Fatty acid oxidation (n-C16:0) | ATP + 8 CoA + 7 FAD + 7 H2O + Hexadecanoate (n-C16:0) + 7 NAD+ -> 8 Acetyl-CoA + AMP + 7 FADH2 + 7 H+ + 7 NADH + Diphosphate | cytosol | - | WP_052899693.1 and WP_052900113.1 and WP_052900620.1 and WP_052900624.1 | -
Fatty acid oxidation (octadecanoate) | ATP + 9 CoA + 8 FAD + 8 H2O + 8 NAD+ + Octadecanoate (n-C18:0) -> 9 Acetyl-CoA + AMP + 8 FADH2 + 8 H+ + 8 NADH + Diphosphate | cytosol | - | WP_052899693.1 and WP_052900113.1 and WP_052900620.1 and WP_052900624.1 | -

Genes: WP_052899693.1, WP_052900113.1, WP_052900620.1, WP_052900624.1